7,8-dihydroneopterin triphosphate biosynthesis in Xylophilus rhododendri

Class: Cofactor biosynthesis. Proteins placed by automatic annotation (unreviewed entries).

Sub-pathway: 7,8-dihydroneopterin triphosphate from GTP
Step 1 of 1: GTP cyclohydrolase I (EC 3.5.4.16). Genes: GT347_07385 (A0A857J3X0)
  GTP + H2O = 7,8-dihydroneopterin 3'-triphosphate + formate + H(+) [RHEA:17473]
